Organism: Musa acuminata
Source: MapMan bin assignment (PLAZA 5.0)

Genes assigned to this bin (1):
- Ma01_g09250

MapMan bin: Vesicle trafficking > post-Golgi trafficking > vesicle tethering > RAB-GTPase membrane association > RAB-GDI displacement factor (GDF) activities > H-class Rab-GDF protein
Identifier: 22.3.4.4.3.3
Parent bin: Vesicle trafficking > post-Golgi trafficking > vesicle tethering > RAB-GTPase membrane association > RAB-GDI displacement factor (GDF) activities
